Clusters of the STRING functional association network
Organism: Schaalia odontolytica

Mixed, incl. Pyruvate metabolism, and Valine, leucine and isoleucine biosynthesis: mdh, pta, ackA, frdB, sdhA, KSW13673.1, KSW12992.1, pdhC, LpdA, acoB, sucC, sucD, mmsA, kgd, pdhD, leuA, ilvE, ilvD, lplA, leuC, leuD, pflA, pflB_1, pflB_2, acpS, KSW11175.1, accD5, accC, KSW11178.1, KSW11241.1, aceE, lipA, lipB, dlaT, lpd, ldh2, leuB, ilvC, ilvH, ilvB1, fumC, maeB
Citrate cycle (TCA cycle), and Valine, leucine and isoleucine biosynthesis: mdh, pta, ackA, frdB, sdhA, KSW13673.1, KSW12992.1, pdhC, LpdA, acoB, sucC, sucD, mmsA, kgd, pdhD, leuA, ilvE, ilvD, lplA, leuC, leuD, pflA, pflB_1, pflB_2, aceE, lipA, lipB, dlaT, lpd, ldh2, leuB, ilvC, ilvH, ilvB1, fumC, maeB
Citrate cycle (TCA cycle), and Protein lipoylation: mdh, frdB, sdhA, KSW13673.1, pdhC, LpdA, acoB, sucC, sucD, kgd, pdhD, lplA, aceE, lipA, lipB, dlaT, lpd, fumC, maeB
Pyruvate dehydrogenase complex, and Dihydrolipoamide dehydrogenase: pdhC, LpdA, acoB, kgd, aceE, dlaT, lpd
CoA-ligase, and Butanoate metabolism: frdB, sdhA, KSW13673.1, sucC, sucD
Valine, leucine and isoleucine biosynthesis, and Propanoate metabolism: pta, ackA, KSW12992.1, mmsA, leuA, ilvE, ilvD, leuC, leuD, pflA, pflB_1, pflB_2, ldh2, leuB, ilvC, ilvH, ilvB1
Valine, leucine and isoleucine biosynthesis: KSW12992.1, leuA, ilvE, ilvD, leuC, leuD, ldh2, leuB, ilvC, ilvH, ilvB1
Valine metabolic process: leuA, ilvE, ilvD, ilvC, ilvH, ilvB1
Propanoate metabolism: pta, ackA, mmsA, pflA, pflB_1, pflB_2
Fatty acid biosynthetic process, and Valine, leucine and isoleucine degradation: acpS, KSW11175.1, accD5, accC, KSW11178.1, KSW11241.1
Fucose metabolic process, and Fructose and mannose metabolism: fucI, rhaB_2, lacI, fucU, glcR, KSW13658.1, srlD, KSW13660.1
Mixed, incl. Other glycan degradation, and Vacuole: KSW12842.1, galK, lacZ_2, ideR_2, KSW13050.1, KSW13069.1, lacZ_3, KSW13603.1, KSW13625.1, KSW10904.1, galM, KSW11252.1, toxA_1, nedA, mlc_2, KSW10277.1, cutC, KSW10322.1, KSW10281.1
Other glycan degradation, and Vacuole: KSW12842.1, galK, lacZ_2, KSW13050.1, KSW13069.1, lacZ_3, KSW13603.1, KSW10904.1, galM, KSW11252.1, toxA_1
Other glycan degradation: KSW12842.1, KSW13050.1, KSW13069.1, KSW10904.1, KSW11252.1
Galactosidase activity, and Aldose 1-epimerase: galK, lacZ_2, lacZ_3, KSW13603.1, galM
Mixed, incl. DTXR-type HTH domain, and Protein complex oligomerization: ideR_2, mlc_2, KSW10277.1, cutC, KSW10322.1, KSW10281.1
Mixed, incl. Periplasmic binding protein-like I, and Pentose transmembrane transport: rbsR_2, KSW12948.1, xylB_2, mlc_1, xylA_2, xylB_1, mleN, lsrD_1, rbsC_1, araG_2, lsrB_1, KSW13644.1, KSW13645.1, KSW13646.1, rbsA_3, rbsC_2, alsB, degA_1, degA_2, ascG, KSW10265.1, KSW10266.1, AraA, KSW10268.1, KSW10269.1, KSW10270.1
Pentose transmembrane transport, and Branched-chain amino acid transport system / permease component: lsrD_1, rbsC_1, araG_2, lsrB_1, KSW13644.1, KSW13645.1, KSW13646.1, rbsA_3, rbsC_2, alsB, KSW10268.1, KSW10269.1, KSW10270.1
ABC transporter, permease, and Periplasmic binding protein: lsrD_1, rbsC_1, araG_2, lsrB_1, rbsA_3, rbsC_2, alsB
Periplasmic binding protein-like domain, and Pentose metabolic process: rbsR_2, KSW12948.1, xylB_2, mlc_1, xylA_2, xylB_1, mleN, degA_1, degA_2, ascG, KSW10265.1, KSW10266.1, AraA
Pentose metabolic process, and MarR family: xylB_2, mlc_1, xylA_2, xylB_1, mleN, KSW10265.1, KSW10266.1, AraA
LacI-type HTH domain: rbsR_2, KSW12948.1, degA_1, degA_2, ascG
Starch and sucrose metabolism, and Carbohydrate transmembrane transporter activity: amyS, KSW12848.1, ycjP_2, ycjO, KSW12945.1, mdxE_2, ycjP_3, ugpA_2, ugpC, pgm, KSW13578.1, KSW13579.1, KSW13580.1, KSW13581.1, malL_2, KSW13600.1, KSW13601.1, KSW13602.1, malP, malX, ugpA_1, ycjP_1, mdxE_1, malF, malG, pulA, glgB_2, glgE1, glgX_1, malQ, glgA, glgC, malL_1, glgX_2, KSW10301.1
Carbohydrate transmembrane transporter activity, and Bacterial extracellular solute-binding protein: KSW12848.1, ycjP_2, ycjO, KSW12945.1, mdxE_2, ycjP_3, ugpA_2, ugpC, KSW13578.1, KSW13579.1, KSW13580.1, KSW13600.1, KSW13601.1, KSW13602.1, malX, ugpA_1, ycjP_1, mdxE_1, malF, malG
Mixed, incl. ABC-type maltose transporter activity, and Bacterial extracellular solute-binding protein: ycjP_2, ycjO, KSW12945.1, KSW13578.1, KSW13579.1, KSW13580.1, KSW13600.1, KSW13601.1, KSW13602.1, malX, ugpA_1, ycjP_1
Bacterial extracellular solute-binding protein, and ABC-type maltose transporter activity: KSW13578.1, KSW13579.1, KSW13580.1, malX, ugpA_1, ycjP_1
Carbohydrate transmembrane transporter activity: KSW12848.1, ugpC, mdxE_1, malF, malG
Glycosyl hydrolase, all-beta, and Starch and sucrose metabolism: amyS, pgm, KSW13581.1, malL_2, malP, pulA, glgB_2, glgE1, glgX_1, malQ, glgA, glgC, malL_1, glgX_2, KSW10301.1
Glucan metabolic process, and Starch and sucrose metabolism: amyS, pgm, malP, glgB_2, glgE1, glgX_1, malQ, glgA, glgC, glgX_2
Glucan biosynthetic process, and Glycosyl transferase, family 1: pgm, malP, glgE1, glgA, glgC
Alpha amylase, catalytic domain: amyS, glgB_2, glgX_1, malQ, glgX_2
Mixed, incl. Glycerolipid metabolism, and Iron-sulfur cluster assembly: glpK, gla, deoR_2, KSW13214.1, dhaL_1, dhaK_1, dagK, plsC_1, gpsA, adhC2, KSW11204.1, cdsA, KSW10326.1, yutF, KSW10328.1, tlyA, ppnK, recN, KSW10332.1, KSW10333.1, KSW10673.1, KSW10334.1, SufB, sufD, sufC, sufS, nifU, KSW10340.1, der, cmk, rluB, scpB, scpA, soj_3, xerD, smc, dhaM, dhaL_2, dhaK_2, glpC, glpB, glpA
Mixed, incl. Iron-sulfur cluster assembly, and Chromosome partition: KSW10326.1, KSW10328.1, tlyA, ppnK, recN, KSW10332.1, KSW10333.1, KSW10673.1, KSW10334.1, SufB, sufD, sufC, sufS, nifU, KSW10340.1, der, cmk, rluB, scpB, scpA, soj_3, xerD, smc
Mixed, incl. Iron-sulfur cluster assembly, and Host cell: KSW10326.1, KSW10328.1, tlyA, ppnK, recN, KSW10332.1, KSW10333.1, KSW10673.1, KSW10334.1, SufB, sufD, sufC, sufS, nifU, KSW10340.1
Mixed, incl. Host cell, and AAA domain: tlyA, ppnK, recN, KSW10332.1, KSW10333.1
SUF system FeS cluster assembly, SufBD, and Cysteine desulfurase: SufB, sufD, sufC, sufS, nifU
Mixed, incl. AAA domain, and DNA integration: der, cmk, rluB, soj_3, xerD
Glycerolipid metabolism, and Alditol phosphate metabolic process: glpK, gla, deoR_2, KSW13214.1, dhaL_1, dhaK_1, dagK, plsC_1, gpsA, adhC2, KSW11204.1, cdsA, yutF, dhaM, dhaL_2, dhaK_2, glpC, glpB, glpA
Glycerolipid metabolism, and Alditol phosphate metabolic process: KSW13214.1, dhaL_1, dhaK_1, dagK, plsC_1, gpsA, KSW11204.1, cdsA, dhaM, dhaL_2, dhaK_2, glpC, glpB, glpA
Glycerone kinase activity: dhaL_1, dhaK_1, dhaM, dhaL_2, dhaK_2
